Complex: Predicted complex ENOSF1-JMJD4-SNX20
Organism: Homo sapiens
Complex Portal accession: CPX-20487

Components:
ENOSF1 (Mitochondrial enolase superfamily member 1, UniProt Q7L5Y1)
SNX20 (Sorting nexin-20, UniProt Q7Z614)
JMJD4 (2-oxoglutarate and iron-dependent oxygenase JMJD4, UniProt Q9H9V9)

hu.MAP: huMAP3_13665.1
Evidence: machine learning method evidence used in automatic assertion (ECO:0008004)